Spermidine biosynthesis in Alkalispirochaeta alkalica

Class: Amine and polyamine biosynthesis. Proteins placed by automatic annotation (unreviewed entries).

Sub-pathway: spermidine from putrescine
Step 1 of 1: spermidine synthase (EC 2.5.1.16). Genes: speE (AU468_14400, A0A2S4JEZ9)
  S-adenosyl 3-(methylsulfanyl)propylamine + putrescine = S-methyl-5'-thioadenosine + spermidine + H(+) [RHEA:12721]
